Protein glycosylation in Micromonospora zingiberis

Class: Protein modification. Proteins placed by automatic annotation (unreviewed entries).

Other members. Genes: E0H26_04050 (A0A4R0GQ76)
